A KEGG organism pathway
Organism: Chryseobacterium joostei (Prokaryotes > Bacteria > Bacteroidota > Chryseobacterium)
Projected from a reference pathway through KEGG orthologs, so not all of it need apply to this organism.

## Reaction sequence 1
1) L-Valine <=> 3-Methyl-2-oxobutanoic acid. L-Valine + 2-Oxoglutarate <=> 3-Methyl-2-oxobutanoic acid + L-Glutamate (R01214, EC 2.6.1.42). Catalysed by branched-chain amino acid aminotransferase: EG359_01305, ilvE (EG359_21335).
2) 3-Methyl-2-oxobutanoic acid => 2-Dehydropantoate. 5,10-Methylenetetrahydrofolate + 3-Methyl-2-oxobutanoic acid + H2O <=> Tetrahydrofolate + 2-Dehydropantoate (R01226, EC 2.1.2.11). Catalysed by 3-methyl-2-oxobutanoate hydroxymethyltransferase: panB (EG359_13420).
3) 2-Dehydropantoate <=> (R)-Pantoate. (R)-Pantoate + NADP+ <=> 2-Dehydropantoate + NADPH + H+ (R02472, EC 1.1.1.169). Catalysed by 2-dehydropantoate 2-reductase: EG359_00785.
4) New starting compound: L-Aspartate => beta-Alanine. L-Aspartate <=> beta-Alanine + CO2 (R00489, EC 4.1.1.11). Catalysed by aspartate 1-decarboxylase: EG359_09880.
5) (R)-Pantoate + beta-Alanine => Pantothenate. ATP + (R)-Pantoate + beta-Alanine <=> AMP + Diphosphate + Pantothenate (R02473, EC 6.3.2.1). Catalysed by pantoate--beta-alanine ligase: EG359_19120.

## Reaction sequence 2
1) Pantothenate => D-4'-Phosphopantothenate. ATP + Pantothenate <=> ADP + D-4'-Phosphopantothenate (R03018, EC 2.7.1.33). Catalysed by type III pantothenate kinase: EG359_15610.
2) D-4'-Phosphopantothenate => (R)-4'-Phosphopantothenoyl-L-cysteine. CTP + D-4'-Phosphopantothenate + L-Cysteine <=> CMP + Diphosphate + (R)-4'-Phosphopantothenoyl-L-cysteine (R04231, EC 6.3.2.5). Catalysed by phosphopantothenoylcysteine decarboxylase / phosphopantothenate---cysteine ligase: coaBC (EG359_13740).
3) (R)-4'-Phosphopantothenoyl-L-cysteine => Pantetheine 4'-phosphate. (R)-4'-Phosphopantothenoyl-L-cysteine <=> Pantetheine 4'-phosphate + CO2 (R03269, EC 4.1.1.36). Catalysed by phosphopantothenoylcysteine decarboxylase / phosphopantothenate---cysteine ligase: coaBC.
4) Pantetheine 4'-phosphate <=> Dephospho-CoA. ATP + Pantetheine 4'-phosphate <=> Diphosphate + Dephospho-CoA (R03035, EC 2.7.7.3). Catalysed by pantetheine-phosphate adenylyltransferase: EG359_18335.
5) Dephospho-CoA => CoA. ATP + Dephospho-CoA <=> ADP + CoA (R00130, EC 2.7.1.24). Catalysed by dephospho-CoA kinase: EG359_12165.

## Further reactions
- 3-Aminopropanal => beta-Alanine. 3-Aminopropanal + NAD+ + H2O <=> beta-Alanine + NADH + H+ (R00904, EC 1.2.1.3). Catalysed by aldehyde dehydrogenase (NAD+): EG359_04180, EG359_07955.
- CoA + Apo-[acyl-carrier protein] => Acyl-carrier protein + Adenosine 3',5'-bisphosphate. CoA + Apo-[acyl-carrier protein] <=> Adenosine 3',5'-bisphosphate + Acyl-carrier protein (R01625, EC 2.7.8.-). Catalysed by 4'-phosphopantetheinyl transferase: EG359_08015.
- Acyl-carrier protein => Pantetheine 4'-phosphate + Apo-[acyl-carrier protein]. Acyl-carrier protein + H2O <=> Pantetheine 4'-phosphate + Apo-[acyl-carrier protein] (R01623, EC 3.1.4.14). Catalysed by acyl carrier protein phosphodiesterase: EG359_11520.
- Pyruvate => (S)-2-Acetolactate. (S)-2-Acetolactate + CO2 <=> 2 Pyruvate (R00226, EC 2.2.1.6). Catalysed by acetolactate synthase I/II/III large subunit: ilvB (EG359_21345); acetolactate synthase I/III small subunit: EG359_21350.
- (S)-2-Acetolactate => (R)-2,3-Dihydroxy-3-methylbutanoate. (R)-2,3-Dihydroxy-3-methylbutanoate + NADP+ <=> (S)-2-Acetolactate + NADPH + H+ (R04439, EC 1.1.1.86). Catalysed by ketol-acid reductoisomerase: ilvC (EG359_21355).
- (R)-2,3-Dihydroxy-3-methylbutanoate => 3-Methyl-2-oxobutanoic acid. (R)-2,3-Dihydroxy-3-methylbutanoate <=> 3-Methyl-2-oxobutanoic acid + H2O (R04441, EC 4.2.1.9). Catalysed by dihydroxy-acid dehydratase: ilvD (EG359_21340).
- Pantetheine => Pantetheine 4'-phosphate. ATP + Pantetheine <=> ADP + Pantetheine 4'-phosphate (R02971, EC 2.7.1.33). Catalysed by type III pantothenate kinase: EG359_15610.
- N-((R)-Pantothenoyl)-L-cysteine => (R)-4'-Phosphopantothenoyl-L-cysteine. ATP + N-((R)-Pantothenoyl)-L-cysteine <=> ADP + (R)-4'-Phosphopantothenoyl-L-cysteine (R04391, EC 2.7.1.33). Catalysed by type III pantothenate kinase: EG359_15610.

## Compounds on the reference map, across all species
CoA; Pyruvate; L-Aspartate; Adenosine 3',5'-bisphosphate; L-Cysteine; beta-Alanine; Uracil; 3-Methyl-2-oxobutanoic acid; L-Valine; Acyl-carrier protein; 5,6-Dihydrouracil; (R)-Pantoate; Spermine; Pantetheine; Pantothenate; Dephospho-CoA; 2-Dehydropantoate; (R)-4-Dehydropantoate; (R)-3,3-Dimethylmalate; Pantetheine 4'-phosphate; 3-Ureidopropionate; D-4'-Phosphopantothenate; Apo-[acyl-carrier protein]; N-((R)-Pantothenoyl)-L-cysteine; (R)-2,3-Dihydroxy-3-methylbutanoate; (R)-4'-Phosphopantothenoyl-L-cysteine; 3-Aminopropanal; Pantothenol; (S)-2-Acetolactate; (R)-4-Phosphopantoate

The pathway described above: Pantothenate and CoA biosynthesis - Chryseobacterium joostei
KEGG pathway cjt00770
Class: Metabolism > Metabolism of cofactors and vitamins

## Modules complete in this genome
- Valine/isoleucine biosynthesis, pyruvate => valine / 2-oxobutanoate => isoleucine (M00019)
- Pantothenate biosynthesis, valine/L-aspartate => pantothenate (M00119)
- Coenzyme A biosynthesis, pantothenate => CoA (M00120)

## Related pathways
- Glycolysis / Gluconeogenesis; Pyrimidine metabolism; Alanine, aspartate and glutamate metabolism; Cysteine and methionine metabolism; Arginine and proline metabolism; beta-Alanine metabolism; Propanoate metabolism
